MapMan bin: Enzyme classification > EC_3 hydrolases > EC_3.2 glycosylase
Species: Aegilops tauschii
Database: MapMan bin assignment (PLAZA 5.0)
Identifier: 50.3.2
Parent bin: Enzyme classification > EC_3 hydrolases

Genes assigned to this bin (165):
AET6Gv20839900, AET1Gv20490000, AET3Gv20992200, AET1Gv20251200, AET3Gv21183800, AET1Gv20862700, AET3Gv21101600, AET4Gv20588400, AET3Gv20395200, AET3Gv20664700, AET6Gv20123800, AET2Gv21244600, AET3Gv21103100, AET2Gv21077800, AET3Gv21100000, AET4Gv20112000, AET7Gv20660800, AET2Gv21202700, AET7Gv20666600, AET5Gv21087500, AET1Gv20664000, AET5Gv20904300, AET4Gv20176900, AET3Gv20834800, AET3Gv20365100,
AET1Gv20376500, AET3Gv21096500, AET1Gv21001600, AET6Gv20284600, AET4Gv20075700, AET2Gv21235700, AET0Gv20120700, AET3Gv21096600, AET7Gv20018100, AET1Gv20595600, AET5Gv20121200, AET3Gv21102600, AET1Gv20424800, AET2Gv21035200, AET2Gv21034500, AET4Gv20314600, AET2Gv21148500, AET5Gv20246700, AET3Gv21181900, AET3Gv21102900, AET5Gv20716700, AET2Gv20244000, AET2Gv20967300, AET5Gv20756500, AET3Gv20885900,
AET3Gv20475900, AET7Gv20983300, AET5Gv21145100, AET7Gv21136200, AET1Gv20571400, AET2Gv21203200, AET1Gv21001500, AET5Gv20904200, AET4Gv20569000, AET5Gv20739800, AET2Gv20900200, AET2Gv20190900, AET2Gv21077700, AET7Gv20985500, AET7Gv20900400, AET3Gv21100900, AET5Gv20907900, AET4Gv20030700, AET2Gv20342900, AET1Gv20163300, AET3Gv20282900, AET1Gv20880200, AET7Gv20166300, AET7Gv20982500, AET5Gv20036400,
AET5Gv20620900, AET5Gv20432200, AET4Gv20616400, AET7Gv20807200, AET1Gv20741900, AET1Gv20136500, AET4Gv20805400, AET4Gv20182300, AET3Gv20895500, AET5Gv20904600, AET5Gv20916000, AET7Gv21086600, AET3Gv21109500, AET1Gv20581900, AET3Gv21101000, AET5Gv20997600, AET3Gv20608100, AET3Gv21182900, AET5Gv20036700, AET3Gv21102000, AET3Gv21108600, AET4Gv20499300, AET1Gv20425300, AET0Gv20003400, AET4Gv20625500,
AET4Gv20023700, AET7Gv20034900, AET4Gv20075900, AET2Gv21202800, AET1Gv20669800, AET3Gv20548500, AET4Gv20290100, AET2Gv21054900, AET5Gv20002600, AET5Gv20687900, AET6Gv20415700, AET2Gv20342800, AET5Gv20905400, AET1Gv20585200, AET3Gv20877100, AET2Gv20457800, AET1Gv21001000, AET3Gv20046000, AET5Gv21227800, AET6Gv20924000, AET3Gv20009500, AET2Gv20753500, AET3Gv21101100, AET7Gv20943700, AET2Gv20668600,
AET5Gv20447000, AET7Gv20018200, AET7Gv20339300, AET5Gv20574300, AET7Gv20019300, AET2Gv21202600, AET5Gv20519000, AET5Gv20651500, AET7Gv20562700, AET0Gv20141200, AET7Gv20427200, AET6Gv20233100, AET4Gv20606900, AET3Gv20719900, AET5Gv20716500, AET5Gv21115200, AET2Gv20631800, AET2Gv20460100, AET2Gv21231700, AET7Gv21288300, AET6Gv20227200, AET3Gv20990800, AET3Gv20751600, AET7Gv20826600, AET5Gv20624200,
AET7Gv20034200, AET3Gv20381100, AET6Gv20405700, AET6Gv20801000, AET7Gv20985600, AET7Gv20017900, AET7Gv20630900, AET2Gv20213600, AET1Gv20736600, AET7Gv20819900, AET5Gv20905300, AET3Gv21163900, AET7Gv20604700, AET4Gv20182400, AET3Gv21104400
